Pathway: Cysteine and methionine metabolism - Seohaeicola saemankumensis ac14
KEGG pathway ssak00270
Organism: Seohaeicola saemankumensis ac14
Projected from a reference pathway through KEGG orthologs, so not all of it need apply to this organism.
Only part of this genome's gene assignments is listed here.
Class: Metabolism > Amino acid metabolism

[Methionine degradation (module M00035, partly present)]
1. L-Methionine => S-Adenosyl-L-methionine. Orthophosphate + Diphosphate + S-Adenosyl-L-methionine <=> ATP + L-Methionine + H2O (R00177, EC 2.5.1.6). Catalysed by S-adenosylmethionine synthetase: metK (ABWH93_15080).
2. S-Adenosyl-L-methionine => S-Adenosyl-L-homocysteine. Reaction R04858.
3. S-Adenosyl-L-homocysteine => L-Homocysteine. S-Adenosyl-L-homocysteine + H2O <=> Adenosine + L-Homocysteine (R00192, EC 3.13.2.1). Catalysed by adenosylhomocysteinase: ahcY (ABWH93_10655).
4. L-Serine + L-Homocysteine => L-Cystathionine. Reaction R01290.
